Linoleic acid metabolism - Halyomorpha halys (brown marmorated stink bug)
KEGG pathway hhal00591
Organism: Halyomorpha halys (brown marmorated stink bug) (Eukaryotes > Animals > Insects > other Insecta)
Projected from a reference pathway through KEGG orthologs, so not all of it need apply to this organism.
Class: Metabolism > Lipid metabolism

## Reactions
* Phosphatidylcholine => Linoleate. Phosphatidylcholine + H2O <=> 1-Acyl-sn-glycero-3-phosphocholine + Linoleate (R07064, EC 3.1.1.4). Catalysed by secretory phospholipase A2: GIIIspla2 (106678171), GXIVsPLA2 (106678746), 106685744; calcium-independent phospholipase A2: iPLA2-VIA (106686156).
* Linoleate => 9(10)-EpOME. Linoleate + Oxygen + NADPH + H+ <=> 9(10)-EpOME + NADP+ + H2O (R07055, EC 1.14.14.1). Catalysed by cytochrome P450 family 3 subfamily A: 106680993, 106691458, 106691459.
* Linoleate => 12(13)-EpOME. Linoleate + Oxygen + NADPH + H+ <=> 12(13)-EpOME + NADP+ + H2O (R07056, EC 1.14.14.1). Catalysed by cytochrome P450 family 3 subfamily A: 106680993, 106691458, 106691459.

## Compounds on the reference map, across all species
Phosphatidylcholine; Arachidonate; Linoleate; Dihomo-gamma-linolenate; Rumenic acid; (9Z,11E)-(13S)-13-Hydroperoxyoctadeca-9,11-dienoic acid; (6Z,9Z,12Z)-Octadecatrienoic acid; Crepenynate; (9Z,12Z)-(11S)-11-Hydroperoxyoctadeca-9,12-dienoic acid; (7S,8S)-DiHODE; 13(S)-HODE; 13-OxoODE; 9-OxoODE; 9(S)-HODE; 9(10)-EpOME; 12(13)-EpOME; 9(S)-HPODE; 9,10-DHOME; 12,13-DHOME; 8(R)-HPODE; 12,13-Epoxy-9-hydroxy-10-octadecenoate; 9,12,13-TriHOME; 9,10-Epoxy-13-hydroxy-11-octadecenoate; 9,10,13-TriHOME; 9,10-12,13-Diepoxyoctadecanoate; 9,10-Dihydroxy-12,13-epoxyoctadecanoate; (8E,10R,12Z)-10-Hydroperoxy-8,12-octadecadienoate; 5S,8R-DiHODE; (9Z,11E)-12-[(1E)-Hex-1-en-1-yloxy]dodeca-9,11-dienoic acid

## Related pathways
* Arachidonic acid metabolism
